LOC104821418 targets
Tarenaya hassleriana, PlantRegMap

Product: cyclic dof factor 3
Method: promoter motif matches that lie in conserved elements or pass the FunTFBS conservation filter

Targets with a functional binding site (FunTFBS) (55):
LOC104798501 LOC104799434 LOC104799479 LOC104799684 LOC104800068 LOC104800809 LOC104801187 LOC104802633 LOC104802651 LOC104804326 LOC104804801 LOC104805110 LOC104805552 LOC104806464 LOC104806513 LOC104806945 LOC104807818 LOC104808356 LOC104808786 LOC104810126 LOC104810657 LOC104810841 LOC104811742 LOC104812913 LOC104813022
LOC104813237 LOC104813262 LOC104813737 LOC104814142 LOC104814157 LOC104815091 LOC104815677 LOC104816084 LOC104817053 LOC104818079 LOC104818081 LOC104819337 LOC104819616 LOC104820419 LOC104822032 LOC104822234 LOC104823512 LOC104823838 LOC104824219 LOC104824309 LOC104824312 LOC104824903 LOC104825525 LOC104825720 LOC104826167
LOC104826263 LOC104827659 LOC104827751 TRNAI-AAU TRNAY-GUA

Targets with a motif in a conserved element (147):
LOC104798541 LOC104799332 LOC104799622 LOC104799931 LOC104800323 LOC104800574 LOC104801050 LOC104801053 LOC104801165 LOC104801386 LOC104801462 LOC104801546 LOC104801798 LOC104801820 LOC104801821 LOC104801979 LOC104801997 LOC104802018 LOC104802196 LOC104802291 LOC104802470 LOC104802503 LOC104802910 LOC104803041 LOC104803051
LOC104803497 LOC104803631 LOC104803715 LOC104803876 LOC104803899 LOC104803997 LOC104804009 LOC104804036 LOC104804248 LOC104804550 LOC104804692 LOC104805100 LOC104805102 LOC104805472 LOC104805525 LOC104805658 LOC104805819 LOC104805958 LOC104806309 LOC104806359 LOC104806537 LOC104807424 LOC104807427 LOC104807640 LOC104808042
LOC104808352 LOC104808974 LOC104808975 LOC104809362 LOC104809372 LOC104809375 LOC104809503 LOC104809585 LOC104809703 LOC104810429 LOC104810761 LOC104810925 LOC104811009 LOC104811426 LOC104811711 LOC104811712 LOC104811758 LOC104811871 LOC104812185 LOC104812261 LOC104812556 LOC104812615 LOC104812782 LOC104813286 LOC104813384
LOC104813789 LOC104814462 LOC104814506 LOC104814530 LOC104815440 LOC104815473 LOC104815932 LOC104816105 LOC104816172 LOC104816266 LOC104816382 LOC104816509 LOC104816748 LOC104816908 LOC104816995 LOC104817581 LOC104817612 LOC104817682 LOC104817684 LOC104817730 LOC104817811 LOC104817932 LOC104818253 LOC104818953 LOC104818957
LOC104819049 LOC104819188 LOC104819222 LOC104819283 LOC104819410 LOC104819477 LOC104819551 LOC104819753 LOC104819881 LOC104820041 LOC104820646 LOC104820660 LOC104820690 LOC104820986 LOC104821029 LOC104821294 LOC104821628 LOC104821821 LOC104822161 LOC104822353 LOC104822354 LOC104822361 LOC104822441 LOC104822519 LOC104822543
LOC104822891 LOC104823095 LOC104823125 LOC104823278 LOC104823919 LOC104824001 LOC104824102 LOC104824270 LOC104824506 LOC104824734 LOC104824920 LOC104825388 LOC104825528 LOC104825811 LOC104825910 LOC104826313 LOC104826392 LOC104826560 LOC104826893 LOC104826939 LOC104827228 LOC104827731
